# Chlorocyclohexane and chlorobenzene degradation - Synechocystis sp. PCC 6803
KEGG pathway syn00361
Organism: Synechocystis sp. PCC 6803 (Prokaryotes > Bacteria > Cyanobacteriota > Synechocystis)
Derived from the reference map by orthology, which does not show that the pathway is active here.
Class: Metabolism > Xenobiotics biodegradation and metabolism

## Reactions
- 2,5-Dichloro-carboxymethylenebut-2-en-4-olide => 2,5-Dichloro-4-oxohex-2-enedioate. 2,5-Dichloro-carboxymethylenebut-2-en-4-olide + H2O <=> 2,5-Dichloro-4-oxohex-2-enedioate (R06835, EC 3.1.1.45). Catalysed by carboxymethylenebutenolidase: clcD (sll1298).
- cis-2-Chloro-4-carboxymethylenebut-2-en-1,4-olide => 2-Chloromaleylacetate. cis-2-Chloro-4-carboxymethylenebut-2-en-1,4-olide + H2O <=> 2-Chloromaleylacetate (R05511, EC 3.1.1.45). Catalysed by carboxymethylenebutenolidase: clcD.
- trans-4-Carboxymethylenebut-2-en-4-olide => 2-Maleylacetate. trans-4-Carboxymethylenebut-2-en-4-olide + H2O <=> 2-Maleylacetate (R06838, EC 3.1.1.45). Catalysed by carboxymethylenebutenolidase: clcD.
- cis-4-Carboxymethylenebut-2-en-4-olide => 2-Maleylacetate. cis-4-Carboxymethylenebut-2-en-4-olide + H2O <=> 2-Maleylacetate (R03893, EC 3.1.1.45). Catalysed by carboxymethylenebutenolidase: clcD.
- Protoanemonin => cis-Acetylacrylate. Protoanemonin + H2O <=> cis-Acetylacrylate (R05510, EC 3.1.1.45). Catalysed by carboxymethylenebutenolidase: clcD.
- 2,3,5-Trichlorodienelactone => 2,3,5-Trichloromaleylacetate. 2,3,5-Trichlorodienelactone + H2O <=> 2,3,5-Trichloromaleylacetate (R09136, EC 3.1.1.45). Catalysed by carboxymethylenebutenolidase: clcD.
